One subsystem of Gut microbiome atlas model msp_1048, a genome-scale metabolic model of unclassified Lachnoclostridium (metagenomic species pangenome msp_1048): 8 reactions.
The model file names no subsystems; reactions are grouped by the subsystem or pathway that their identifiers have in BiGG, VMH, KEGG or MetaCyc, so a group may be only a fragment of its pathway.

1. rxn03644, EC 5.-.-.-
   D-arabino-6-Phospho-hex-3-ulose <-> D-fructose-6-phosphate  (cytosol)

2. ATP:D-fructose-6-phosphate 1-phosphotransferase, EC 2.7.1.11
   ATP + D-fructose-6-phosphate -> ADP + D-fructose-1,6-bisphosphate  (cytosol)

3. D-Fructose-1,6-bisphosphate 1-phosphohydrolase, EC 3.1.3.11
   H2O + D-fructose-1,6-bisphosphate -> Phosphate + H+ + D-fructose-6-phosphate  (cytosol)

4. D-Fructose-1,6-bisphosphate D-glyceraldehyde-3-phosphate-lyase, EC 4.1.2.13
   D-fructose-1,6-bisphosphate <-> Glycerone-phosphate + Glyceraldehyde3-phosphate  (cytosol)

5. trimethylamine:electron-transferring flavoprotein, EC 1.5.8.2
   H2O + (CH3)3N + Electron-transferring flavoprotein <-> Formaldehyde + (CH3)2NH + Reduced electron-transferring flavoprotein  (cytosol)

6. dimethylamine:electron-transferring flavoprotein oxidoreductase, EC 1.5.8.1
   H2O + (CH3)2NH + Electron-transferring flavoprotein <-> Formaldehyde + Methanamine + Reduced electron-transferring flavoprotein  (cytosol)

7. Hydrogen:(acceptor) oxidoreductase, EC 1.12.98.1
   Coenzyme F420 + H2 -> Reduced coenzyme F420  (cytosol)

8. rxn07849, EC 1.2.99.5
   H2O + Formylmethanofuran <-> Formate + Methanofuran  (cytosol)

Subsystem: Methane metabolism